# Phenylalanine metabolism - Paenarthrobacter ureafaciens
KEGG pathway pue00360
Organism: Paenarthrobacter ureafaciens (Prokaryotes > Bacteria > Actinomycetota > Paenarthrobacter)
Projected from a reference pathway through KEGG orthologs, so not all of it need apply to this organism.
Class: Metabolism > Amino acid metabolism

[Phenylacetate degradation, phenylaxetate => acetyl-CoA/succinyl-CoA (module M00878, partly present)]
(1) Phenylacetic acid => Phenylacetyl-CoA. ATP + Phenylacetic acid + CoA <=> AMP + Diphosphate + Phenylacetyl-CoA (R02539, EC 6.2.1.30). Catalysed by phenylacetate-CoA ligase: paaF (FV140_17120).
(2) Phenylacetyl-CoA => 2-(1,2-Epoxy-1,2-dihydrophenyl)acetyl-CoA. Phenylacetyl-CoA + Oxygen + NADPH + H+ <=> 2-(1,2-Epoxy-1,2-dihydrophenyl)acetyl-CoA + H2O + NADP+ (R09838, EC 1.14.13.149). Catalysed by ring-1,2-phenylacetyl-CoA epoxidase subunit PaaA: paaA (FV140_17055); ring-1,2-phenylacetyl-CoA epoxidase subunit PaaB: FV140_17050; ring-1,2-phenylacetyl-CoA epoxidase subunit PaaC: paaC (FV140_17045); ring-1,2-phenylacetyl-CoA epoxidase subunit PaaD: paaJ (FV140_17040); ring-1,2-phenylacetyl-CoA epoxidase subunit PaaE: paaK (FV140_17035).
(3) 2-(1,2-Epoxy-1,2-dihydrophenyl)acetyl-CoA => 2-Oxepin-2(3H)-ylideneacetyl-CoA. Reaction R09837. No gene is listed for this step.
(4) 2-Oxepin-2(3H)-ylideneacetyl-CoA => 3-Oxo-5,6-dehydrosuberyl-CoA semialdehyde. 2-Oxepin-2(3H)-ylideneacetyl-CoA + H2O <=> 3-Oxo-5,6-dehydrosuberyl-CoA semialdehyde (R09836, EC 3.3.2.12). Catalysed by oxepin-CoA hydrolase / 3-oxo-5,6-dehydrosuberyl-CoA semialdehyde dehydrogenase: paaZ (FV140_17135).
(5) 3-Oxo-5,6-dehydrosuberyl-CoA semialdehyde => 3-Oxo-5,6-dehydrosuberyl-CoA. 3-Oxo-5,6-dehydrosuberyl-CoA semialdehyde + NADP+ + H2O <=> 3-Oxo-5,6-dehydrosuberyl-CoA + NADPH + H+ (R09820, EC 1.2.1.91). Catalysed by oxepin-CoA hydrolase / 3-oxo-5,6-dehydrosuberyl-CoA semialdehyde dehydrogenase: paaZ.
(6) 3-Oxo-5,6-dehydrosuberyl-CoA => 5-Carboxy-2-pentenoyl-CoA. Reaction R09839. No gene is listed for this step.
(7) 5-Carboxy-2-pentenoyl-CoA => (3S)-3-Hydroxyadipyl-CoA. 5-Carboxy-2-pentenoyl-CoA + H2O <=> (3S)-3-Hydroxyadipyl-CoA (R06942, EC 4.2.1.17). Catalysed by enoyl-CoA hydratase: FV140_02670.
(8) (3S)-3-Hydroxyadipyl-CoA => 3-Oxoadipyl-CoA. (3S)-3-Hydroxyadipyl-CoA + NAD+ <=> 3-Oxoadipyl-CoA + NADH + H+ (R06941, EC 1.1.1.157). Catalysed by 3-hydroxybutyryl-CoA dehydrogenase: FV140_05680, FV140_17155.
(9) 3-Oxoadipyl-CoA => Succinyl-CoA. Reaction R00829. No gene is listed for this step.

[Further reactions]
* trans-Cinnamate => cis-3-(3-Carboxyethenyl)-3,5-cyclohexadiene-1,2-diol. trans-Cinnamate + Oxygen + NADH + H+ <=> cis-3-(3-Carboxyethenyl)-3,5-cyclohexadiene-1,2-diol + NAD+ (R06783, EC 1.14.12.19). Catalysed by 3-phenylpropionate/trans-cinnamate dioxygenase ferredoxin reductase component: FV140_14900, FV140_21290; 3-phenylpropionate/trans-cinnamate dioxygenase ferredoxin component: FV140_10670.
* Phenylpropanoate => cis-3-(Carboxy-ethyl)-3,5-cyclo-hexadiene-1,2-diol. Phenylpropanoate + Oxygen + NADH + H+ <=> cis-3-(Carboxy-ethyl)-3,5-cyclo-hexadiene-1,2-diol + NAD+ (R06782, EC 1.14.12.19). Catalysed by 3-phenylpropionate/trans-cinnamate dioxygenase ferredoxin reductase component: FV140_14900, FV140_21290; 3-phenylpropionate/trans-cinnamate dioxygenase ferredoxin component: FV140_10670.
* Phenylacetyl-CoA => Phenylacetic acid. Phenylacetyl-CoA + H2O <=> Phenylacetic acid + CoA (R09840, EC 3.1.2.-). Catalysed by acyl-CoA thioesterase: FV140_17115.
* Phenylpyruvate <=> L-Phenylalanine. L-Phenylalanine + 2-Oxoglutarate <=> Phenylpyruvate + L-Glutamate (R00694, EC 2.6.1.1, 2.6.1.9). Catalysed by aspartate aminotransferase: FV140_01000, FV140_07650, FV140_20335; histidinol-phosphate aminotransferase: FV140_07845, FV140_20255.
* 2-Phenylacetamide => Phenylacetic acid. 2-Phenylacetamide + H2O <=> Phenylacetic acid + Ammonia (R02540, EC 3.5.1.4). Catalysed by amidase: FV140_00370.
